A KEGG organism pathway
Organism: Caproicibacterium argilliputei (Prokaryotes > Bacteria > Clostridia > Caproicibacterium)
Projected from a reference pathway through KEGG orthologs, so not all of it need apply to this organism.
Only part of this genome's gene assignments is listed here.

Genes:
* PXC00_05900: NADP-dependent isocitrate dehydrogenase [K00031; EC 1.1.1.42]
* PXC00_03500: superoxide dismutase family protein [K04565; EC 1.15.1.1]

Name of this pathway: Peroxisome - Caproicibacterium argilliputei
KEGG pathway carl04146
Class: Cellular Processes > Transport and catabolism

Peroxisomes are essential organelles that play a key role in redox signalling and lipid homeostasis. They contribute to many crucial metabolic processes such as fatty acid oxidation, biosynthesis of ether lipids and free radical detoxification. The biogenesis of peroxisomes starts with the early peroxins PEX3, PEX16 and PEX19 and proceeds via several steps. The import of membrane proteins into peroxisomes needs PEX19 for recognition, targeting and insertion via docking at PEX3. Matrix proteins in the cytosol are recognized by peroxisomal targeting signals (PTS) and transported to the docking complex at the peroxisomal membrane. Peroxisomes' deficiencies lead to severe and often fatal inherited peroxisomal disorders (PD). PDs are usually classified in two groups. The first group is disorders of peroxisome biogenesis which include Zellweger syndrome, and the second group is single peroxisomal enzyme deficiencies.
